# Chromatin organisation > DNA methylation > RNA-directed DNA methylation (RdDM) pathway > ribonuclease (RTL2)

Organism: Triticum turgidum
Source: MapMan bin assignment (PLAZA 5.0)

Genes assigned to this bin (3):
- TRITD7Av1G265930
- TRITD7Bv1G218420
- TRITD7Bv1G217760

Identifier: 12.5.1.12
Parent bin: Chromatin organisation > DNA methylation > RNA-directed DNA methylation (RdDM) pathway
